Organism: Shimia haliotis. Proteins placed by automatic annotation (unreviewed entries).

Other members. Genes: SAMN04488036_11028 (A0A1I4GVT2)

Pathway: siroheme biosynthesis (porphyrin-containing compound metabolism) in Shimia haliotis.
